Osmoregulated periplasmic glucan (OPG) biosynthesis in Novosphingobium resinovorum

Class: Glycan metabolism. Proteins placed by automatic annotation (unreviewed entries).

Other members. Genes: BES08_14590 (A0A1D8A6V7)
